IMP biosynthesis via de novo pathway in Microbacterium halimionae

Class: Purine metabolism. Proteins placed by automatic annotation (unreviewed entries).

Sub-pathway: IMP from 5-formamido-1-(5-phospho-D-ribosyl)imidazole-4-carboxamide
Step 1 of 1: IMP cyclohydrolase (EC 3.5.4.10); phosphoribosylaminoimidazolecarboxamide formyltransferase (EC 2.1.2.3). Genes: purH (FHX48_002635, A0A7W3PME3)
  IMP + H2O = 5-formamido-1-(5-phospho-D-ribosyl)imidazole-4-carboxamide [RHEA:18445]
  (6R)-10-formyltetrahydrofolate + 5-amino-1-(5-phospho-beta-D-ribosyl)imidazole-4-carboxamide = 5-formamido-1-(5-phospho-D-ribosyl)imidazole-4-carboxamide + (6S)-5,6,7,8-tetrahydrofolate [RHEA:22192]

Sub-pathway: N(1)-(5-phospho-D-ribosyl)glycinamide from 5-phospho-alpha-D-ribose 1-diphosphate
Step 1 of 2: amidophosphoribosyltransferase (EC 2.4.2.14). Genes: purF (FHX48_000026, A0A7W3JLB4)
  5-phospho-beta-D-ribosylamine + L-glutamate + diphosphate = 5-phospho-alpha-D-ribose 1-diphosphate + L-glutamine + H2O [RHEA:14905]
Step 2 of 2: phosphoribosylamine--glycine ligase (EC 6.3.4.13). Genes: purD (FHX48_000015, A0A7W3PKB5)
  5-phospho-beta-D-ribosylamine + glycine + ATP = N(1)-(5-phospho-beta-D-ribosyl)glycinamide + ADP + phosphate + H(+) [RHEA:17453]

Sub-pathway: N(2)-formyl-N(1)-(5-phospho-D-ribosyl)glycinamide from N(1)-(5-phospho-D-ribosyl)glycinamide (10-formyl THF route)
Step 1 of 1: phosphoribosylglycinamide formyltransferase 1 (EC 2.1.2.2). Genes: purN (FHX48_002636, A0A7W3JRB0)
  N(1)-(5-phospho-beta-D-ribosyl)glycinamide + (6R)-10-formyltetrahydrofolate = N(2)-formyl-N(1)-(5-phospho-beta-D-ribosyl)glycinamide + (6S)-5,6,7,8-tetrahydrofolate + H(+) [RHEA:15053]

Sub-pathway: 5-amino-1-(5-phospho-D-ribosyl)imidazole from N(2)-formyl-N(1)-(5-phospho-D-ribosyl)glycinamide
Step 1 of 2: phosphoribosylformylglycinamidine synthase (EC 6.3.5.3). Genes: purS (FHX48_000007, A0A7W3JLB0), purL (FHX48_002712, A0A7W3JRC5)
  N(2)-formyl-N(1)-(5-phospho-beta-D-ribosyl)glycinamide + L-glutamine + ATP + H2O = 2-formamido-N(1)-(5-O-phospho-beta-D-ribosyl)acetamidine + L-glutamate + ADP + phosphate + H(+) [RHEA:17129]
Step 1 of 2: phosphoribosylformylglycinamidine synthase (EC 6.3.5.3); glutaminase (EC 3.5.1.2). Genes: purQ (FHX48_000006, A0A7W3JLM2)
  N(2)-formyl-N(1)-(5-phospho-beta-D-ribosyl)glycinamide + L-glutamine + ATP + H2O = 2-formamido-N(1)-(5-O-phospho-beta-D-ribosyl)acetamidine + L-glutamate + ADP + phosphate + H(+) [RHEA:17129]
  L-glutamine + H2O = L-glutamate + NH4(+) [RHEA:15889]
Step 2 of 2: phosphoribosylformylglycinamidine cyclo-ligase (EC 6.3.3.1). Genes: purM (FHX48_000025, A0A7W3JLF1)
  2-formamido-N(1)-(5-O-phospho-beta-D-ribosyl)acetamidine + ATP = 5-amino-1-(5-phospho-beta-D-ribosyl)imidazole + ADP + phosphate + H(+) [RHEA:23032]

Sub-pathway: 5-amino-1-(5-phospho-D-ribosyl)imidazole-4-carboxylate from 5-amino-1-(5-phospho-D-ribosyl)imidazole (N5-CAIR route)
Step 1 of 2: 5-(carboxyamino)imidazole ribonucleotide synthase (EC 6.3.4.18). Genes: purK (FHX48_001754, A0A7W3JPM1)
  5-amino-1-(5-phospho-beta-D-ribosyl)imidazole + hydrogencarbonate + ATP = 5-carboxyamino-1-(5-phospho-D-ribosyl)imidazole + ADP + phosphate + 2 H(+) [RHEA:19317]
Step 2 of 2: 5-(carboxyamino)imidazole ribonucleotide mutase (EC 5.4.99.18). Genes: purE (FHX48_001753, A0A7W3JPL2)
  5-carboxyamino-1-(5-phospho-D-ribosyl)imidazole + H(+) = 5-amino-1-(5-phospho-D-ribosyl)imidazole-4-carboxylate [RHEA:13193]

Sub-pathway: 5-amino-1-(5-phospho-D-ribosyl)imidazole-4-carboxamide from 5-amino-1-(5-phospho-D-ribosyl)imidazole-4-carboxylate
Step 1 of 2: phosphoribosylaminoimidazolesuccinocarboxamide synthase (EC 6.3.2.6). Genes: purC (FHX48_000014, A0A7W3PKK5)
  5-amino-1-(5-phospho-D-ribosyl)imidazole-4-carboxylate + L-aspartate + ATP = (2S)-2-[5-amino-1-(5-phospho-beta-D-ribosyl)imidazole-4-carboxamido]succinate + ADP + phosphate + 2 H(+) [RHEA:22628]

Sub-pathway: formate from 10-formyl-5,6,7,8-tetrahydrofolate
Step 1 of 1: formyltetrahydrofolate deformylase (EC 3.5.1.10). Genes: purU (FHX48_000068, A0A7W3JLC2)
  (6R)-10-formyltetrahydrofolate + H2O = (6S)-5,6,7,8-tetrahydrofolate + formate + H(+) [RHEA:19833]
